Organism: Pseudomonas brassicae. Proteins placed by automatic annotation (unreviewed entries).

Sub-pathway: L-threonine from L-aspartate
Step 1 of 5: aspartate kinase (EC 2.7.2.4). Genes: G3436_12790 (A0A6B3NW65)
  L-aspartate + ATP = 4-phospho-L-aspartate + ADP [RHEA:23776]
Step 2 of 5: aspartate-semialdehyde dehydrogenase (EC 1.2.1.11). Genes: asd (G3436_15885, A0A6B3NXS0)
  L-aspartate 4-semialdehyde + phosphate + NADP(+) = 4-phospho-L-aspartate + NADPH + H(+) [RHEA:24284]
Step 3 of 5: homoserine dehydrogenase (EC 1.1.1.3). Genes: G3436_13955 (A0A6B3NSS9)
  L-homoserine + NAD(+) = L-aspartate 4-semialdehyde + NADH + H(+) [RHEA:15757]
Step 4 of 5: homoserine kinase (EC 2.7.1.39). Genes: thrB (G3436_19260, A0A6B3NWV8)
  L-homoserine + ATP = O-phospho-L-homoserine + ADP + H(+) [RHEA:13985]
Step 5 of 5: threonine synthase (EC 4.2.3.1). Genes: G3436_13960 (A0A6B3NZ71)
  O-phospho-L-homoserine + H2O = L-threonine + phosphate [RHEA:10840]

Not placed at a step:
Other members. Genes: G3436_26380 (A0A6B3P2Z7)

Pathway: L-threonine biosynthesis (amino-acid biosynthesis) in Pseudomonas brassicae.
